MapMan bin: Protein modification > lipidation > Cys-linked S-acylation > protein S-acyltransferase (PAT10)
Species: Cucumis sativus
Database: MapMan bin assignment (MapMan store resource 536)
Identifier: 18.3.3.4
Parent bin: Protein modification > lipidation > Cys-linked S-acylation

Genes assigned to this bin (1):
- csav3_6g047640
